Fatty acid biosynthesis in Lachnoanaerobaculum saburreum

Class: Lipid metabolism. Proteins placed by automatic annotation (unreviewed entries).

Member: beta-ketoacyl-[acyl-carrier-protein] synthase III (EC 2.3.1.180); branched-chain beta-ketoacyl-[acyl-carrier-protein] synthase (EC 2.3.1.300). Genes: fabH (HMPREF1866_01591, A0A133ZP36)
  malonyl-[ACP] + acetyl-CoA + H(+) = 3-oxobutanoyl-[ACP] + CO2 + CoA [RHEA:12080]
  2-methylpropanoyl-CoA + malonyl-[ACP] + H(+) = 4-methyl-3-oxopentanoyl-[ACP] + CO2 + CoA [RHEA:42268]
  3-methylbutanoyl-CoA + malonyl-[ACP] + H(+) = 5-methyl-3-oxohexanoyl-[ACP] + CO2 + CoA [RHEA:42272]
  (2S)-2-methylbutanoyl-CoA + malonyl-[ACP] + H(+) = (4S)-4-methyl-3-oxohexanoyl-[ACP] + CO2 + CoA [RHEA:42276]
Member: 3-oxoacyl-[acyl-carrier-protein] reductase (EC 1.1.1.100). Genes: HMPREF1866_01587 (A0A133ZP21)
  a (3R)-hydroxyacyl-[ACP] + NADP(+) = a 3-oxoacyl-[ACP] + NADPH + H(+) [RHEA:17397]
Member: beta-ketoacyl-[acyl-carrier-protein] synthase I (EC 2.3.1.41); beta-ketoacyl-[acyl-carrier-protein] synthase II (EC 2.3.1.179). Genes: HMPREF1866_01586 (A0A133ZP37)
  a fatty acyl-[ACP] + malonyl-[ACP] + H(+) = a 3-oxoacyl-[ACP] + holo-[ACP] + CO2 [RHEA:22836]
  (9Z)-hexadecenoyl-[ACP] + malonyl-[ACP] + H(+) = 3-oxo-(11Z)-octadecenoyl-[ACP] + holo-[ACP] + CO2 [RHEA:55040]
Other members. Genes: acpP (HMPREF1866_01590, A0A133ZP34), HMPREF1866_01585 (A0A133ZP44), acpP (HMPREF1866_00777, A0A133ZX24)
